Organism: Prevotella brunnea. Proteins placed by automatic annotation (unreviewed entries).

Sub-pathway: D-fructose 6-phosphate from N-acetylneuraminate
Step 5 of 5: glucosamine-6-phosphate deaminase (EC 3.5.99.6). Genes: nagB (ETF27_03095, A0A5C8GL90)
  alpha-D-glucosamine 6-phosphate + H2O = beta-D-fructose 6-phosphate + NH4(+) [RHEA:12172]

Pathway: N-acetylneuraminate degradation (amino-sugar metabolism) in Prevotella brunnea.
